One subsystem of AGORA2 Paeniclostridium sordellii SSCC18392, a genome-scale metabolic model of Paeniclostridium sordellii SSCC18392, version 2.01: 13 reactions and 9 genes.
Reactions are grouped by the subsystem they have in other AGORA2 strains.

1. 3-deoxy-D-arabino-heptulosonate 7-phosphate synthetase, EC 4.1.2.15
   D-Erythrose 4-phosphate + Water + Phosphoenolpyruvate -> 2-Dehydro-3-deoxy-D-arabino-heptonate 7-phosphate + hydrogenphosphate  (cytoplasm)
   Genes: Paeniclostridium_sordellii_SSCC18392__.RAST.CDS.1351 and unknown genes

2. 3-dehydroquinate synthase, EC 4.2.3.4
   2-Dehydro-3-deoxy-D-arabino-heptonate 7-phosphate -> 3-Dehydroquinate + hydrogenphosphate  (cytoplasm)
   Genes: Paeniclostridium_sordellii_SSCC18392__.RAST.CDS.2583

3. 3-dehydroquinate dehydratase, irreversible, EC 4.2.1.10
   3-Dehydroquinate -> 3-Dehydroshikimate + Water  (cytoplasm)
   Genes: Paeniclostridium_sordellii_SSCC18392__.RAST.CDS.2436

4. shikimate dehydrogenase, EC 1.1.1.25
   3-Dehydroshikimate + proton + Nicotinamide adenine dinucleotide phosphate - reduced <-> Nicotinamide adenine dinucleotide phosphate + Shikimate  (cytoplasm)
   Genes: Paeniclostridium_sordellii_SSCC18392__.RAST.CDS.2442

5. shikimate kinase, EC 2.7.1.71
   ATP + Shikimate -> ADP + proton + Shikimate 5-phosphate  (cytoplasm)
   Genes: Paeniclostridium_sordellii_SSCC18392__.RAST.CDS.2437

6. 3-phosphoshikimate 1-carboxyvinyltransferase, EC 2.5.1.19
   Phosphoenolpyruvate + Shikimate 5-phosphate <-> 5-O-(1-Carboxyvinyl)-3-phosphoshikimate + hydrogenphosphate  (cytoplasm)
   Genes: Paeniclostridium_sordellii_SSCC18392__.RAST.CDS.2582

7. chorismate synthase, EC 4.2.3.5
   5-O-(1-Carboxyvinyl)-3-phosphoshikimate -> chorismate + hydrogenphosphate  (cytoplasm)
   Genes: Paeniclostridium_sordellii_SSCC18392__.RAST.CDS.2584

8. chorismate mutase, EC 5.4.99.5
   chorismate -> Prephenate  (cytoplasm)
   Genes: Paeniclostridium_sordellii_SSCC18392__.RAST.CDS.878

9. L-arogenate:2-oxoglutarate aminotransferase, EC 2.6.1.57
   L-Arogenate + Oxaloacetate <-> L-aspartate + Prephenate  (cytoplasm)
   Genes: Paeniclostridium_sordellii_SSCC18392__.RAST.CDS.2411

10. Phenylacetate Coenzyme A Ligase, EC 6.2.1.30
   ATP + Coenzyme A + phenylacetate -> AMP + phenylacetyl-CoA(4-) + Diphosphate  (cytoplasm)

11. predicted multicomponent oxygenase/reductase subunit for phenylacetic acid degradation, EC 1.14.13.149
   Water + O2 + phenylacetyl-CoA(4-) -> cis-dihydrodiol derivative of phenylacetyl-CoA  (cytoplasm)

12. Beta-ketoadipyl-CoA thiolase, EC 2.3.1.16
   Coenzyme A + cis-dihydrodiol derivative of phenylacetyl-CoA + Water -> Acetyl-CoA + 3-hydroxyadipyl-CoA  (cytoplasm)

13. Phenylalanine Transaminase, EC 2.6.1.1, 2.6.1.42, 2.6.1.5, 2.6.1.57, 2.6.1.58, 2.6.1.9
   2-Oxoglutarate + L-phenylalanine <-> L-glutamate + keto-phenylpyruvate  (cytoplasm)
   Genes: Paeniclostridium_sordellii_SSCC18392__.RAST.CDS.2411

Genes: Paeniclostridium_sordellii_SSCC18392__.RAST.CDS.878, Paeniclostridium_sordellii_SSCC18392__.RAST.CDS.2584, Paeniclostridium_sordellii_SSCC18392__.RAST.CDS.1351, Paeniclostridium_sordellii_SSCC18392__.RAST.CDS.2583, Paeniclostridium_sordellii_SSCC18392__.RAST.CDS.2436, Paeniclostridium_sordellii_SSCC18392__.RAST.CDS.2411, Paeniclostridium_sordellii_SSCC18392__.RAST.CDS.2582, Paeniclostridium_sordellii_SSCC18392__.RAST.CDS.2442, Paeniclostridium_sordellii_SSCC18392__.RAST.CDS.2437

Subsystem: Phenylalanine metabolism